A KEGG organism pathway
Organism: Mycolicibacterium rufum (Prokaryotes > Bacteria > Actinomycetota > Mycolicibacterium)
Genes are placed on KEGG's reference pathway by orthology. The organism may not use every step.

Reactions:
- Homogentisate => 4-Maleylacetoacetate. Homogentisate + Oxygen <=> 4-Maleylacetoacetate (R02519, EC 1.13.11.5). Catalysed by homogentisate 1,2-dioxygenase: MJO55_08530.
- Acrylonitrile => Acrylamide. Acrylamide <=> Acrylonitrile + H2O (R05379, EC 4.2.1.84). Catalysed by nitrile hydratase subunit alpha: nthA (MJO55_21470); nitrile hydratase subunit beta: nthB (MJO55_21465).
- Acrylamide => Acrylic acid. Acrylic acid + Ammonia <=> Acrylamide + H2O (R05551, EC 3.5.1.4). Catalysed by amidase: MJO55_26955, MJO55_10015, MJO55_14600, MJO55_17360.
- Phenylacetonitrile => 2-Phenylacetamide. Phenylacetonitrile + H2O <=> 2-Phenylacetamide (R07854, EC 4.2.1.84). Catalysed by nitrile hydratase subunit alpha: nthA; nitrile hydratase subunit beta: nthB.
- 2-Phenylacetamide => Phenylacetic acid. 2-Phenylacetamide + H2O <=> Phenylacetic acid + Ammonia (R02540, EC 3.5.1.4). Catalysed by amidase: MJO55_26955, MJO55_10015, MJO55_14600, MJO55_17360.
- Phenylacetonitrile => Phenylacetic acid. Phenylacetonitrile + 2 H2O <=> Phenylacetic acid + Ammonia (R07855, EC 3.5.5.1). Catalysed by nitrilase: MJO55_02015.

Compounds on the reference map, across all species:
Fumarate; Acetoacetate; (S)-Lactate; Acrylic acid; Homogentisate; 2-Hydroxy-2,4-pentadienoate; Phenylacetaldehyde; Lactoyl-CoA; Propenoyl-CoA; 4-Maleylacetoacetate; 4-Fumarylacetoacetate; Acrylamide; Acrylonitrile; 2-Phenylacetamide; 3-Hydroxyphenylacetate; 2-Hydroxyphenylacetate; Styrene; Styrene-cis-2,3-dihydrodiol; 3-Vinylcatechol; Phenylacetic acid; 2-Hydroxy-6-oxoocta-2,4,7-trienoate; Phenylacetonitrile; (Z)-Phenylacetaldehyde oxime; (S)-2-Phenyloxirane

This pathway is Styrene degradation - Mycolicibacterium rufum.
KEGG pathway mrf00643
Class: Metabolism > Xenobiotics biodegradation and metabolism

Related pathways:
- Citrate cycle (TCA cycle); Phenylalanine metabolism; Benzoate degradation; Pyruvate metabolism; Propanoate metabolism
